Pathway: Nitrogen metabolism - Listeria seeligeri
KEGG pathway lsg00910
Organism: Listeria seeligeri (Prokaryotes > Bacteria > Bacilli > Listeria)
Projected from a reference pathway through KEGG orthologs, so not all of it need apply to this organism.
Class: Metabolism > Energy metabolism

[Reactions]
- Ammonia => L-Glutamine. ATP + L-Glutamate + Ammonia <=> ADP + Orthophosphate + L-Glutamine (R00253, EC 6.3.1.2). Catalysed by glutamine synthetase: glnA (lse_1216).
- L-Glutamate <=> Ammonia. L-Glutamate + NADP+ + H2O <=> 2-Oxoglutarate + Ammonia + NADPH + H+ (R00248, EC 1.4.1.13, 1.4.1.4). Catalysed by glutamate dehydrogenase (NADP+): gdhA (lse_0468); glutamate synthase (NADPH) large chain: gltB (lse_1705); glutamate synthase (NADPH) small chain: gltD (lse_1704).
- L-Glutamine => L-Glutamate. 2 L-Glutamate + NADP+ <=> L-Glutamine + 2-Oxoglutarate + NADPH + H+ (R00114, EC 1.4.1.13). Catalysed by glutamate synthase (NADPH) large chain: gltB; glutamate synthase (NADPH) small chain: gltD.
- CO2 => HCO3-. HCO3- + H+ <=> CO2 + H2O (R10092, EC 4.2.1.1). Catalysed by carbonic anhydrase: cah (lse_0706).
